A KEGG organism pathway
Organism: Xiphias gladius (swordfish) (Eukaryotes > Animals > Fishes > other Teleostei)
Genes are placed on KEGG's reference pathway by orthology. The organism may not use every step.

Genes
cdk7 (120804721): cyclin-dependent kinase 7 [K02202; EC 2.7.11.22, 2.7.11.23]
pole (120805060): DNA polymerase epsilon catalytic subunit A [K02324; EC 2.7.7.7]
pole2 (120795553): DNA polymerase epsilon subunit 2 [K02325; EC 2.7.7.7]
pole3 (120790092): DNA polymerase epsilon subunit 3 [K02326; EC 2.7.7.7]
pold1 (120806492): DNA polymerase delta catalytic subunit [K02327; EC 2.7.7.7]
pold2 (120805294): DNA polymerase delta subunit 2 [K02328]
polr2a (120797709): DNA-directed RNA polymerase II subunit RPB1 [K03006; EC 2.7.7.6]
polr2l (120790614): DNA-directed RNA polymerases I, II, and III subunit RPABC5 [K03007]
polr2j (120782985): DNA-directed RNA polymerase II subunit RPB11-a [K03008]
polr2k (120786767): DNA-directed RNA polymerases I, II, and III subunit RPABC4 [K03009]
polr2b (120785292): DNA-directed RNA polymerase II subunit RPB2 [K03010; EC 2.7.7.6]
polr2c (120792759): DNA-directed RNA polymerase II subunit RPB3 isoform X1 [K03011]
polr2d (120791547): DNA-directed RNA polymerase II subunit RPB4 [K03012]
polr2eb (120790973): DNA-directed RNA polymerases I, II, and III subunit RPABC1 [K03013]
polr2f (120784475): DNA-directed RNA polymerases I, II, and III subunit RPABC2 [K03014]
polr2g (120785622): DNA-directed RNA polymerase II subunit RPB7 [K03015]
polr2h (120790740): DNA-directed RNA polymerases I, II, and III subunit RPABC3 [K03016]
polr2i (120791556): DNA-directed RNA polymerase II subunit RPB9 [K03017]
gtf2h1 (120793547): general transcription factor IIH subunit 1 [K03141]
gtf2h2 (120805533): general transcription factor IIH subunit 2 [K03142]
gtf2h3 (120805398): general transcription factor IIH subunit 3 isoform X1 [K03143]
gtf2h4 (120786305): general transcription factor IIH subunit 4 isoform X1 [K03144]
pold3 (120799075): DNA polymerase delta subunit 3 isoform X1 [K03504]
pold4 (120799761): DNA polymerase delta subunit 4 [K03505]
pole4 (120790934): DNA polymerase epsilon subunit 4 [K03506; EC 2.7.7.7]
rbx1 (120783375): E3 ubiquitin-protein ligase RBX1 [K03868; EC 2.3.2.32]
pcna (120805813): proliferating cell nuclear antigen [K04802]
ccnh (120805100): cyclin-H [K06634]
rpa1 (120792103): replication protein A 70 kDa DNA-binding subunit [K07466]
120802763: replication protein A 70 kDa DNA-binding subunit-like isoform X1 [K07466]
ddb2 (120793553): DNA damage-binding protein 2 isoform X1 [K10140]
ercc8 (120805187): DNA excision repair protein ERCC-8 [K10570]
cul4b (120784968): cullin-4B [K10609]
cul4a (120794300): cullin-4A isoform X1 [K10609]
ddb1 (120786538): DNA damage-binding protein 1 [K10610]
rpa2 (120783879): replication protein A 32 kDa subunit [K10739]
120785990: replication protein A 32 kDa subunit-like isoform X1 [K10739]
rpa3 (120785957): replication protein A 14 kDa subunit [K10740]
lig1 (120799359): LOW QUALITY PROTEIN: DNA ligase 1 [K10747; EC 6.5.1.1, 6.5.1.6, 6.5.1.7]
rfc1 (120800030): replication factor C subunit 1 isoform X1 [K10754]
rfc4 (120790368): replication factor C subunit 4 [K10755]
rfc2 (120803389): replication factor C subunit 2 [K10755]
rfc3 (120802757): replication factor C subunit 3 [K10756]
rfc5 (120805144): replication factor C subunit 5 [K10756]
xpc (120804525): DNA repair protein complementing XP-C cells [K10838]
rad23ab (120790872): RAD23 homolog A, nucleotide excision repair protein b isoform X1 [K10839]
rad23aa (120805636): RAD23 homolog A, nucleotide excision repair protein a [K10839]
rad23b (120806805): UV excision repair protein RAD23 homolog B isoform X1 [K10839]
cetn2 (120785538): caltractin [K10840]
ercc6 (120796776): DNA excision repair protein ERCC-6 [K10841]
mnat1 (120795164): CDK-activating kinase assembly factor MAT1 [K10842]
ercc3 (120793466): general transcription and DNA repair factor IIH helicase subunit XPB [K10843; EC 5.6.2.4]
ercc2 (120791822): general transcription and DNA repair factor IIH helicase subunit XPD [K10844; EC 5.6.2.3]
gtf2h5 (120789122): general transcription factor IIH subunit 5 [K10845]
ercc5 (120794470): DNA repair protein complementing XP-G cells [K10846]
xpa (120799646): DNA repair protein complementing XP-A cells [K10847]
ercc4 (120794757): DNA repair endonuclease XPF [K10848; EC 3.1.-.-]
ercc1 (120801148): DNA excision repair protein ERCC-1 [K10849]
uvssa (120785192): UV-stimulated scaffold protein A isoform X1 [K23720]

Name of this pathway: Nucleotide excision repair - Xiphias gladius (swordfish)
KEGG pathway xgl03420
Class: Genetic Information Processing > Replication and repair
